Phytohormone action > brassinosteroid > biosynthesis > steroid 5-alpha-reductase (DET2)
Salvia bowleyana, MapMan bin assignment (PLAZA 5.0)

Identifier: 11.3.1.3
Parent bin: Phytohormone action > brassinosteroid > biosynthesis

Genes assigned to this bin (1):
- SalBow4G0305
